One subsystem of EMBL GEMs Novosphingobium nitrogenifigens DSM 19370, a genome-scale metabolic model of Novosphingobium nitrogenifigens DSM 19370: 126 reactions and 58 genes.
The model file names no subsystems; reactions are grouped by the subsystem or pathway that their identifiers have in BiGG, VMH, KEGG or MetaCyc, so a group may be only a fragment of its pathway.

1. 3-oxoacyl-[acyl-carrier-protein] reductase (n-C4:0), EC 1.1.1.100
   Acetoacetyl-ACP + H+ + NADPH <-> (3R)-3-Hydroxyacyl-[acyl-carrier protein] + NADP+  (cytosol)
   Genes: WP_008065488.1 or WP_008070852.1 or WP_008071367.1 or WP_008071795.1 or WP_018075966.1

2. 3-hydroxyacyl-[acyl-carrier-protein] dehydratase (n-C4:0), EC 4.2.1.58
   (3R)-3-Hydroxyacyl-[acyl-carrier protein] -> But-2-enoyl-[acyl-carrier protein] + H2O  (cytosol)
   Genes: WP_008070991.1

3. Enoyl-[acyl-carrier-protein] reductase (NADH) (n-C4:0), EC 2.3.1.-
   But-2-enoyl-[acyl-carrier protein] + H+ + NADH -> Butyryl-ACP (n-C4:0ACP) + NAD+  (cytosol)
   Genes: WP_008068988.1 or WP_008069354.1

4. 3-oxoacyl-[acyl-carrier-protein] synthase (n-C6:0), EC 2.3.1.86
   Butyryl-ACP (n-C4:0ACP) + H+ + Malonyl-[acyl-carrier protein] -> 3-Oxohexanoyl-[acyl-carrier protein] + Acyl carrier protein + CO2  (cytosol)
   Genes: WP_008065826.1 or WP_008068916.1 or WP_008071535.1

5. 3-oxoacyl-[acyl-carrier-protein] reductase (n-C6:0), EC 2.3.1.86
   3-Oxohexanoyl-[acyl-carrier protein] + H+ + NADPH <-> (R)-3-Hydroxyhexanoyl-[acyl-carrier protein] + NADP+  (cytosol)
   Genes: WP_008065488.1 or WP_008070852.1 or WP_008071367.1 or WP_008071795.1 or WP_018075966.1

6. 3-hydroxyacyl-[acyl-carrier-protein] dehydratase (n-C6:0), EC 4.2.1.59
   (R)-3-Hydroxyhexanoyl-[acyl-carrier protein] -> H2O + Trans-Hex-2-enoyl-[acyl-carrier protein]  (cytosol)
   Genes: WP_008070991.1

7. Enoyl-[acyl-carrier-protein] reductase (NADH) (n-C6:0), EC 2.3.1.-
   H+ + NADH + Trans-Hex-2-enoyl-[acyl-carrier protein] -> Hexanoyl-ACP (n-C6:0ACP) + NAD+  (cytosol)
   Genes: WP_008068988.1 or WP_008069354.1

8. 3-oxoacyl-[acyl-carrier-protein] synthase (n-C8:0), EC 2.3.1.86
   H+ + Hexanoyl-ACP (n-C6:0ACP) + Malonyl-[acyl-carrier protein] -> 3-Oxooctanoyl-[acyl-carrier protein] + Acyl carrier protein + CO2  (cytosol)
   Genes: WP_008065826.1 or WP_008068916.1 or WP_008071535.1

9. 3-oxoacyl-[acyl-carrier-protein] reductase (n-C8:0), EC 2.3.1.86
   3-Oxooctanoyl-[acyl-carrier protein] + H+ + NADPH <-> (R)-3-Hydroxyoctanoyl-[acyl-carrier protein] + NADP+  (cytosol)
   Genes: WP_008065488.1 or WP_008070852.1 or WP_008071367.1 or WP_008071795.1 or WP_018075966.1

10. 3-hydroxyacyl-[acyl-carrier-protein] dehydratase (n-C8:0), EC 4.2.1.59
   (R)-3-Hydroxyoctanoyl-[acyl-carrier protein] -> H2O + Trans-Oct-2-enoyl-[acyl-carrier protein]  (cytosol)
   Genes: WP_008070991.1

11. Enoyl-[acyl-carrier-protein] reductase (NADH) (n-C8:0), EC 2.3.1.-
   H+ + NADH + Trans-Oct-2-enoyl-[acyl-carrier protein] -> NAD+ + Octanoyl-ACP (n-C8:0ACP)  (cytosol)
   Genes: WP_008068988.1 or WP_008069354.1

12. 3-oxoacyl-[acyl-carrier-protein] synthase (n-C10:0), EC 2.3.1.86
   H+ + Malonyl-[acyl-carrier protein] + Octanoyl-ACP (n-C8:0ACP) -> 3-Oxodecanoyl-[acyl-carrier protein] + Acyl carrier protein + CO2  (cytosol)
   Genes: WP_008065826.1 or WP_008068916.1 or WP_008071535.1

13. 3-oxoacyl-[acyl-carrier-protein] reductase (n-C10:0), EC 2.3.1.86
   3-Oxodecanoyl-[acyl-carrier protein] + H+ + NADPH <-> (R)-3-Hydroxydecanoyl-[acyl-carrier protein] + NADP+  (cytosol)
   Genes: WP_008065488.1 or WP_008070852.1 or WP_008071367.1 or WP_008071795.1 or WP_018075966.1

14. 3-hydroxyacyl-[acyl-carrier-protein] dehydratase (n-C10:0), EC 4.2.1.59
   (R)-3-Hydroxydecanoyl-[acyl-carrier protein] -> H2O + Trans-Dec-2-enoyl-[acyl-carrier protein]  (cytosol)
   Genes: WP_008070991.1

15. Enoyl-[acyl-carrier-protein] reductase (NADH) (n-C10:0), EC 2.3.1.-
   H+ + NADH + Trans-Dec-2-enoyl-[acyl-carrier protein] -> Decanoyl-ACP (n-C10:0ACP) + NAD+  (cytosol)
   Genes: WP_008068988.1 or WP_008069354.1

16. 3-oxoacyl-[acyl-carrier-protein] synthase (n-C12:0), EC 2.3.1.86
   Decanoyl-ACP (n-C10:0ACP) + H+ + Malonyl-[acyl-carrier protein] -> 3-Oxododecanoyl-[acyl-carrier protein] + Acyl carrier protein + CO2  (cytosol)
   Genes: WP_008065826.1 or WP_008068916.1 or WP_008071535.1

17. 3-oxoacyl-[acyl-carrier-protein] reductase (n-C12:0), EC 2.3.1.86
   3-Oxododecanoyl-[acyl-carrier protein] + H+ + NADPH <-> (R)-3-Hydroxydodecanoyl-[acyl-carrier protein] + NADP+  (cytosol)
   Genes: WP_008065488.1 or WP_008070852.1 or WP_008071367.1 or WP_008071795.1 or WP_018075966.1

18. 3-hydroxyacyl-[acyl-carrier-protein] dehydratase (n-C12:0), EC 4.2.1.59
   (R)-3-Hydroxydodecanoyl-[acyl-carrier protein] -> H2O + Trans-Dodec-2-enoyl-[acyl-carrier protein]  (cytosol)
   Genes: WP_008070991.1

19. Enoyl-[acyl-carrier-protein] reductase (NADH) (n-C12:0), EC 2.3.1.-
   H+ + NADH + Trans-Dodec-2-enoyl-[acyl-carrier protein] -> Dodecanoyl-ACP (n-C12:0ACP) + NAD+  (cytosol)
   Genes: WP_008068988.1 or WP_008069354.1

20. 3-oxoacyl-[acyl-carrier-protein] synthase (n-C14:0), EC 2.3.1.86
   Dodecanoyl-ACP (n-C12:0ACP) + H+ + Malonyl-[acyl-carrier protein] -> 3-Oxotetradecanoyl-[acyl-carrier protein] + Acyl carrier protein + CO2  (cytosol)
   Genes: WP_008065826.1 or WP_008068916.1 or WP_008071535.1

21. 3-oxoacyl-[acyl-carrier-protein] reductase (n-C14:0), EC 2.3.1.86
   3-Oxotetradecanoyl-[acyl-carrier protein] + H+ + NADPH <-> (R)-3-Hydroxytetradecanoyl-[acyl-carrier protein] + NADP+  (cytosol)
   Genes: WP_008065488.1 or WP_008070852.1 or WP_008071367.1 or WP_008071795.1 or WP_018075966.1

22. 3-hydroxyacyl-[acyl-carrier-protein] dehydratase (n-C14:0), EC 4.2.1.59
   (R)-3-Hydroxytetradecanoyl-[acyl-carrier protein] -> H2O + Trans-Tetradec-2-enoyl-[acyl-carrier protein]  (cytosol)
   Genes: WP_008070991.1

23. Enoyl-[acyl-carrier-protein] reductase (NADH) (n-C14:0), EC 2.3.1.-
   H+ + NADH + Trans-Tetradec-2-enoyl-[acyl-carrier protein] -> Myristoyl-ACP (n-C14:0ACP) + NAD+  (cytosol)
   Genes: WP_008068988.1 or WP_008069354.1

24. 3-oxoacyl-[acyl-carrier-protein] synthase (n-C16:0), EC 2.3.1.86
   H+ + Malonyl-[acyl-carrier protein] + Myristoyl-ACP (n-C14:0ACP) -> 3-Oxohexadecanoyl-[acyl-carrier protein] + Acyl carrier protein + CO2  (cytosol)
   Genes: WP_008065826.1 or WP_008068916.1 or WP_008071535.1

25. 3-oxoacyl-[acyl-carrier-protein] reductase (n-C16:0), EC 2.3.1.86
   3-Oxohexadecanoyl-[acyl-carrier protein] + H+ + NADPH <-> R-3-hydroxypalmitoyl-[acyl-carrier protein] + NADP+  (cytosol)
   Genes: WP_008065488.1 or WP_008070852.1 or WP_008071367.1 or WP_008071795.1 or WP_018075966.1

26. 3-hydroxyacyl-[acyl-carrier-protein] dehydratase (n-C16:0), EC 4.2.1.59
   R-3-hydroxypalmitoyl-[acyl-carrier protein] -> H2O + Trans-Hexadec-2-enoyl-[acyl-carrier protein]  (cytosol)
   Genes: WP_008070991.1

27. Enoyl-[acyl-carrier-protein] reductase (NADH) (n-C16:0), EC 1.3.1.9
   H+ + NADH + Trans-Hexadec-2-enoyl-[acyl-carrier protein] -> NAD+ + Palmitoyl-ACP (n-C16:0ACP)  (cytosol)
   Genes: WP_008068988.1 or WP_008069354.1

28. 3-oxoacyl-[acyl-carrier-protein] synthase (n-C18:0), EC 2.3.1.41
   H+ + Malonyl-[acyl-carrier protein] + Palmitoyl-ACP (n-C16:0ACP) -> 3-Oxooctadecanoyl-[acyl-carrier protein] + Acyl carrier protein + CO2  (cytosol)
   Genes: WP_008065826.1 or WP_008068916.1 or WP_008071535.1

29. 3-oxoacyl-[acyl-carrier-protein] reductase (n-C18:0), EC 1.1.1.100
   3-Oxooctadecanoyl-[acyl-carrier protein] + H+ + NADPH <-> (R)-3-Hydroxyoctadecanoyl-[acyl-carrier protein] + NADP+  (cytosol)
   Genes: WP_008065488.1 or WP_008070852.1 or WP_008071367.1 or WP_008071795.1 or WP_018075966.1

30. 3-hydroxyacyl-[acyl-carrier-protein] dehydratase (n-C18:0), EC 4.2.1.61
   (R)-3-Hydroxyoctadecanoyl-[acyl-carrier protein] -> H2O + Trans-octadec-2-enoyl-[acyl-carrier protein]  (cytosol)
   Genes: WP_008070991.1

31. Enoyl-[acyl-carrier-protein] reductase (NADH) (n-C18:0), EC 1.3.1.9
   H+ + NADH + Trans-octadec-2-enoyl-[acyl-carrier protein] -> NAD+ + Octadecanoyl-ACP (n-C18:0ACP)  (cytosol)
   Genes: WP_008068988.1 or WP_008069354.1

32. Enoyl-[acyl-carrier-protein] reductase (NADPH) (n-C18:0), EC 1.3.1.10
   H+ + NADPH + Trans-octadec-2-enoyl-[acyl-carrier protein] -> NADP+ + Octadecanoyl-ACP (n-C18:0ACP)  (cytosol)
   Genes: WP_008065323.1 or WP_008069354.1

33. Acyl-[acyl-carrier-protein] synthetase (n-C14:0), EC 6.2.1.20
   Acyl carrier protein + ATP + Tetradecanoate (n-C14:0) -> AMP + Myristoyl-ACP (n-C14:0ACP) + Diphosphate  (cytosol)
   Genes: WP_008071400.1 or (WP_008069771.1 and WP_008071537.1)

34. Acyl-[acyl-carrier-protein] synthetase  (n-C14:1), EC 6.2.1.20
   Acyl carrier protein + ATP + Tetradecenoate (n-C14:1) -> AMP + Diphosphate + Cis-tetradec-7-enoyl-[acyl-carrier protein] (n-C14:1)  (cytosol)
   Genes: WP_008071400.1 or (WP_008069771.1 and WP_008071537.1)

35. 3-oxoacyl-[acyl-carrier-protein] synthase (n-C16:1), EC 2.3.1.41
   H+ + Malonyl-[acyl-carrier protein] + Cis-tetradec-7-enoyl-[acyl-carrier protein] (n-C14:1) -> 3-oxo-cis-palm-9-eoyl-[acyl-carrier protein] + Acyl carrier protein + CO2  (cytosol)
   Genes: WP_008065826.1 or WP_008068916.1 or WP_008071535.1

36. 3-oxoacyl-[acyl-carrier-protein] reductase (n-C16:1), EC 1.1.1.100
   3-oxo-cis-palm-9-eoyl-[acyl-carrier protein] + H+ + NADPH -> (R)-3-hydroxy-cis-palm-9-eoyl-[acyl-carrier protein] + NADP+  (cytosol)
   Genes: WP_008065488.1 or WP_008070852.1 or WP_008071367.1 or WP_008071795.1 or WP_018075966.1

37. 3-hydroxyacyl-[acyl-carrier-protein] dehydratase (n-C16:1), EC 4.2.1.61
   (R)-3-hydroxy-cis-palm-9-eoyl-[acyl-carrier protein] -> H2O + Trans-3-cis-9-palmitoleoyl-[acyl-carrier protein]  (cytosol)
   Genes: WP_008070991.1

38. Enoyl-[acyl-carrier-protein] reductase (NADH) (n-C16:1), EC 1.3.1.9
   H+ + NADH + Trans-3-cis-9-palmitoleoyl-[acyl-carrier protein] -> Cis-hexadec-9-enoyl-[acyl-carrier protein] (n-C16:1) + NAD+  (cytosol)
   Genes: WP_008068988.1 or WP_008069354.1

39. 3-oxoacyl-[acyl-carrier-protein] synthase (n-C18:1), EC 2.3.1.179
   H+ + Cis-hexadec-9-enoyl-[acyl-carrier protein] (n-C16:1) + Malonyl-[acyl-carrier protein] -> 3-oxo-cis-vacc-11-enoyl-[acyl-carrier protein] + Acyl carrier protein + CO2  (cytosol)
   Genes: WP_008065826.1 or WP_008068916.1 or WP_008071535.1

40. 3-oxoacyl-[acyl-carrier-protein] reductase (n-C18:1), EC 1.1.1.100
   3-oxo-cis-vacc-11-enoyl-[acyl-carrier protein] + H+ + NADPH -> (R)-3-hydroxy-cis-vacc-11-enoyl-[acyl-carrier protein] + NADP+  (cytosol)
   Genes: WP_008065488.1 or WP_008070852.1 or WP_008071367.1 or WP_008071795.1 or WP_018075966.1

41. 3-hydroxyacyl-[acyl-carrier-protein] dehydratase (n-C18:1), EC 4.2.1.61
   (R)-3-hydroxy-cis-vacc-11-enoyl-[acyl-carrier protein] -> H2O + Trans-3-cis-11-vacceoyl-[acyl-carrier protein]  (cytosol)
   Genes: WP_008070991.1

42. Enoyl-[acyl-carrier-protein] reductase (NADH) (n-C18:1), EC 1.3.1.9
   H+ + NADH + Trans-3-cis-11-vacceoyl-[acyl-carrier protein] -> NAD+ + Cis-octadec-11-enoyl-[acyl-carrier protein] (n-C18:1)  (cytosol)
   Genes: WP_008068988.1 or WP_008069354.1

43. Enoyl-[acyl-carrier-protein] reductase (NADPH) (n-C18:1), EC 1.3.1.10
   H+ + NADPH + Trans-3-cis-11-vacceoyl-[acyl-carrier protein] -> NADP+ + Cis-octadec-11-enoyl-[acyl-carrier protein] (n-C18:1)  (cytosol)
   Genes: WP_008065323.1 or WP_008069354.1

44. Acyl-[acyl-carrier-protein] synthetase  (n-C16:0), EC 6.2.1.20
   Acyl carrier protein + ATP + Hexadecanoate (n-C16:0) -> AMP + Palmitoyl-ACP (n-C16:0ACP) + Diphosphate  (cytosol)
   Genes: WP_008071400.1 or (WP_008069771.1 and WP_008071537.1)

45. Acyl-[acyl-carrier-protein] synthetase  (n-C16:1)
   Acyl carrier protein + ATP + Hexadecenoate (n-C16:1) -> AMP + Cis-hexadec-9-enoyl-[acyl-carrier protein] (n-C16:1) + Diphosphate  (cytosol)
   Genes: WP_008071400.1 or (WP_008069771.1 and WP_008071537.1)

46. Acyl-[acyl-carrier-protein] synthetase  (n-C18:1)
   Acyl carrier protein + ATP + Octadecenoate (n-C18:1) -> AMP + Cis-octadec-11-enoyl-[acyl-carrier protein] (n-C18:1) + Diphosphate  (cytosol)
   Genes: WP_008071400.1 or (WP_008069771.1 and WP_008071537.1)

47. Acyl-[acyl-carrier-protein] synthetase  (n-C18:0), EC 6.2.1.20
   Acyl carrier protein + ATP + Octadecanoate (n-C18:0) -> AMP + Octadecanoyl-ACP (n-C18:0ACP) + Diphosphate  (cytosol)
   Genes: WP_008071400.1 or (WP_008069771.1 and WP_008071537.1)

48. Acyl-[acyl-carrier-protein] synthetase  (n-C12:0), EC 6.2.1.
   Acyl carrier protein + ATP + Dodecanoate (n-C12:0) -> AMP + Dodecanoyl-ACP (n-C12:0ACP) + Diphosphate  (cytosol)
   Genes: WP_008071400.1 or (WP_008069771.1 and WP_008071537.1)

49. Acyl-[acyl-carrier-protein] synthetase  (n-C10:0), EC 6.2.1.20
   Acyl carrier protein + ATP + Decanoate (n-C10:0) -> AMP + Decanoyl-ACP (n-C10:0ACP) + Diphosphate  (cytosol)
   Genes: WP_008071400.1 or (WP_008069771.1 and WP_008071537.1)

50. Acyl-[acyl-carrier-protein] synthetase  (n-C8:0), EC 6.2.1.
   Acyl carrier protein + ATP + Octanoate (n-C8:0) -> AMP + Octanoyl-ACP (n-C8:0ACP) + Diphosphate  (cytosol)
   Genes: WP_008071400.1 or (WP_008069771.1 and WP_008071537.1)

51. Enoyl-[acyl-carrier-protein] reductase (NADPH) (n-C16:1), EC 1.3.1.10
   H+ + NADPH + Trans-3-cis-9-palmitoleoyl-[acyl-carrier protein] -> Cis-hexadec-9-enoyl-[acyl-carrier protein] (n-C16:1) + NADP+  (cytosol)
   Genes: WP_008065323.1 or WP_008069354.1

52. Enoyl-[acyl-carrier-protein] reductase (NADPH) (n-C16:0), EC 1.3.1.10
   H+ + NADPH + Trans-Hexadec-2-enoyl-[acyl-carrier protein] -> NADP+ + Palmitoyl-ACP (n-C16:0ACP)  (cytosol)
   Genes: WP_008065323.1 or WP_008069354.1

53. Enoyl-[acyl-carrier-protein] reductase (NADPH) (n-C14:0), EC 2.3.1.86
   H+ + NADPH + Trans-Tetradec-2-enoyl-[acyl-carrier protein] -> Myristoyl-ACP (n-C14:0ACP) + NADP+  (cytosol)
   Genes: WP_008065323.1 or WP_008069354.1

54. Enoyl-[acyl-carrier-protein] reductase (NADPH) (n-C12:0), EC 2.3.1.86
   H+ + NADPH + Trans-Dodec-2-enoyl-[acyl-carrier protein] -> Dodecanoyl-ACP (n-C12:0ACP) + NADP+  (cytosol)
   Genes: WP_008065323.1 or WP_008069354.1

55. Enoyl-[acyl-carrier-protein] reductase (NADPH) (n-C10:0), EC 2.3.1.86
   H+ + NADPH + Trans-Dec-2-enoyl-[acyl-carrier protein] -> Decanoyl-ACP (n-C10:0ACP) + NADP+  (cytosol)
   Genes: WP_008065323.1 or WP_008069354.1

56. Trans-2-decenoyl-ACP isomerase
   Trans-Dec-2-enoyl-[acyl-carrier protein] <-> Cis-dec-3-enoyl-[acyl-carrier protein] (n-C10:1)  (cytosol)
   Genes: WP_008070991.1

57. 3-oxoacyl-[acyl-carrier-protein] synthase (n-C12:1), EC 2.3.1.41
   Cis-dec-3-enoyl-[acyl-carrier protein] (n-C10:1) + H+ + Malonyl-[acyl-carrier protein] -> 3-oxo-cis-dodec-5-enoyl-[acyl-carrier protein] + Acyl carrier protein + CO2  (cytosol)
   Genes: WP_008065826.1 or WP_008068916.1 or WP_008071535.1

58. 3-oxoacyl-[acyl-carrier-protein] reductase (n-C12:1), EC 1.1.1.100
   3-oxo-cis-dodec-5-enoyl-[acyl-carrier protein] + H+ + NADPH -> (R)-3-hydroxy-cis-dodec-5-enoyl-[acyl-carrier protein] + NADP+  (cytosol)
   Genes: WP_008065488.1 or WP_008070852.1 or WP_008071367.1 or WP_008071795.1 or WP_018075966.1

59. 3-hydroxyacyl-[acyl-carrier-protein] dehydratase (n-C12:1), EC 4.2.1.61
   (R)-3-hydroxy-cis-dodec-5-enoyl-[acyl-carrier protein] -> H2O + Trans-3-cis-5-dodecenoyl-[acyl-carrier protein]  (cytosol)
   Genes: WP_008070991.1

60. Enoyl-[acyl-carrier-protein] reductase (NADH) (n-C12:1), EC 1.3.1.9
   H+ + NADH + Trans-3-cis-5-dodecenoyl-[acyl-carrier protein] -> Cis-dodec-5-enoyl-[acyl-carrier protein] (n-C12:1) + NAD+  (cytosol)
   Genes: WP_008068988.1 or WP_008069354.1

61. 3-oxoacyl-[acyl-carrier-protein] synthase (n-C14:1), EC 2.3.1.41
   Cis-dodec-5-enoyl-[acyl-carrier protein] (n-C12:1) + H+ + Malonyl-[acyl-carrier protein] -> 3-oxo-cis-myristol-7-eoyl-[acyl-carrier protein] + Acyl carrier protein + CO2  (cytosol)
   Genes: WP_008065826.1 or WP_008068916.1 or WP_008071535.1

62. 3-oxoacyl-[acyl-carrier-protein] reductase (n-C14:1), EC 1.1.1.100
   3-oxo-cis-myristol-7-eoyl-[acyl-carrier protein] + H+ + NADPH -> (R)-3-hydroxy-cis-myristol-7-eoyl-[acyl-carrier protein] + NADP+  (cytosol)
   Genes: WP_008065488.1 or WP_008070852.1 or WP_008071367.1 or WP_008071795.1 or WP_018075966.1

63. 3-hydroxyacyl-[acyl-carrier-protein] dehydratase (n-C14:1), EC 4.2.1.61
   (R)-3-hydroxy-cis-myristol-7-eoyl-[acyl-carrier protein] -> H2O + Trans-3-cis-7-myristoleoyl-[acyl-carrier protein]  (cytosol)
   Genes: WP_008070991.1

64. Enoyl-[acyl-carrier-protein] reductase (NADH) (n-C14:1), EC 1.3.1.9
   H+ + NADH + Trans-3-cis-7-myristoleoyl-[acyl-carrier protein] -> NAD+ + Cis-tetradec-7-enoyl-[acyl-carrier protein] (n-C14:1)  (cytosol)
   Genes: WP_008068988.1 or WP_008069354.1

65. Enoyl-[acyl-carrier-protein] reductase (NADPH) (n-C14:1), EC 1.3.1.10
   H+ + NADPH + Trans-3-cis-7-myristoleoyl-[acyl-carrier protein] -> NADP+ + Cis-tetradec-7-enoyl-[acyl-carrier protein] (n-C14:1)  (cytosol)
   Genes: WP_008065323.1 or WP_008069354.1

66. Enoyl-[acyl-carrier-protein] reductase (NADPH) (n-C12:1), EC 1.3.1.10
   H+ + NADPH + Trans-3-cis-5-dodecenoyl-[acyl-carrier protein] -> Cis-dodec-5-enoyl-[acyl-carrier protein] (n-C12:1) + NADP+  (cytosol)
   Genes: WP_008065323.1 or WP_008069354.1

67. Enoyl-[acyl-carrier-protein] reductase (NADPH) (n-C8:0), EC 2.3.1.86
   H+ + NADPH + Trans-Oct-2-enoyl-[acyl-carrier protein] -> NADP+ + Octanoyl-ACP (n-C8:0ACP)  (cytosol)
   Genes: WP_008065323.1 or WP_008069354.1

68. Enoyl-[acyl-carrier-protein] reductase (NADPH) (n-C6:0), EC 2.3.1.86
   H+ + NADPH + Trans-Hex-2-enoyl-[acyl-carrier protein] -> Hexanoyl-ACP (n-C6:0ACP) + NADP+  (cytosol)
   Genes: WP_008065323.1 or WP_008069354.1

69. Enoyl-[acyl-carrier-protein] reductase (NADPH) (n-C4:0), EC 2.3.1.86
   But-2-enoyl-[acyl-carrier protein] + H+ + NADPH -> Butyryl-ACP (n-C4:0ACP) + NADP+  (cytosol)
   Genes: WP_008065323.1 or WP_008069354.1

70. D-alanine-D-alanine ligase (reversible), EC 6.3.2.4
   2 D-Alanine + ATP <-> ADP + D-Alanyl-D-alanine + H+ + Phosphate  (cytosol)
   Genes: WP_008071573.1

71. UDP-N-acetylmuramoyl-L-alanyl-D-glutamyl-meso-2,6-diaminopimeloyl-D-alanyl-D-alanine synthetase, EC 6.3.2.10
   D-Alanyl-D-alanine + ATP + UDP-N-acetylmuramoyl-L-alanyl-D-gamma-glutamyl-meso-2,6-diaminopimelate -> ADP + H+ + Phosphate + UDP-N-acetylmuramoyl-L-alanyl-D-glutamyl-meso-2,6-diaminopimeloyl-D-alanyl-D-alanine  (cytosol)
   Genes: WP_018075595.1

72. Phospho-N-acetylmuramoyl-pentapeptide-transferase (meso-2,6-diaminopimelate), EC 2.7.8.13
   Undecaprenyl phosphate + UDP-N-acetylmuramoyl-L-alanyl-D-glutamyl-meso-2,6-diaminopimeloyl-D-alanyl-D-alanine -> Undecaprenyl-diphospho-N-acetylmuramoyl-L-alanyl-D-glutamyl-meso-2,6-diaminopimeloyl-D-alanyl-D-alanine + UMP  (cytosol)
   Genes: WP_008071580.1

73. UDP-N-acetylglucosamine-N-acetylmuramyl-(pentapeptide)pyrophosphoryl-undecaprenol N-acetylglucosamine transferase, EC 2.4.1.227
   UDP-N-acetyl-D-glucosamine + Undecaprenyl-diphospho-N-acetylmuramoyl-L-alanyl-D-glutamyl-meso-2,6-diaminopimeloyl-D-alanyl-D-alanine -> H+ + Undecaprenyl-diphospho-N-acetylmuramoyl-(N-acetylglucosamine)-L-ala-D-glu-meso-2,6-diaminopimeloyl-D-ala-D-ala + UDP  (cytosol)
   Genes: WP_018075597.1

74. Ethanolamine ammonia-lyase, EC 4.3.1.7
   Ethanolamine -> Acetaldehyde + Ammonium  (cytosol)
   Genes: WP_008067266.1 and WP_008067270.1

75. Fatty-acid-CoA ligase (decanoate transport via vectoral Co-A coupling)
   ATP [cytosol] + CoA [cytosol] + Decanoate (n-C10:0) [periplasm] + H+ [periplasm] -> AMP [cytosol] + Decanoyl-CoA (n-C10:0CoA) [cytosol] + H+ [cytosol] + Diphosphate [cytosol]
   Genes: WP_008066690.1 or WP_008067415.1 or WP_008069723.1 or WP_008071276.1

76. Fatty-acid-CoA thioesterase (decanoate), EC 3.1.2.2
   Decanoyl-CoA (n-C10:0CoA) + H2O -> CoA + Decanoate (n-C10:0) + H+  (cytosol)
   Genes: WP_008071706.1

77. Fatty-acid-CoA ligase (dodecanoate transport via vectoral Co-A coupling)
   ATP [cytosol] + CoA [cytosol] + Dodecanoate (n-C12:0) [periplasm] + H+ [periplasm] -> AMP [cytosol] + Dodecanoyl-CoA (n-C12:0CoA) [cytosol] + H+ [cytosol] + Diphosphate [cytosol]
   Genes: WP_008066690.1 or WP_008067415.1 or WP_008069723.1 or WP_008071276.1

78. Fatty-acid-CoA thioesterase (dodecanoate), EC 3.1.2.2
   Dodecanoyl-CoA (n-C12:0CoA) + H2O -> CoA + Dodecanoate (n-C12:0) + H+  (cytosol)
   Genes: WP_008071706.1

79. Fatty-acid-CoA ligase (tetradecanoate transport via vectoral Co-A coupling)
   ATP [cytosol] + CoA [cytosol] + H+ [periplasm] + Tetradecanoate (n-C14:0) [periplasm] -> AMP [cytosol] + H+ [cytosol] + Diphosphate [cytosol] + Tetradecanoyl-CoA (n-C14:0CoA) [cytosol]
   Genes: WP_008066690.1 or WP_008067415.1 or WP_008069723.1 or WP_008071276.1

80. Fatty-acid-CoA thioesterase (tetradecanoate), EC 3.1.2.2
   H2O + Tetradecanoyl-CoA (n-C14:0CoA) -> CoA + H+ + Tetradecanoate (n-C14:0)  (cytosol)
   Genes: WP_008066480.1 or WP_008071706.1

81. Fatty-acid-CoA ligase (tetradecenoate transport via vectoral Co-A coupling)
   ATP [cytosol] + CoA [cytosol] + H+ [periplasm] + Tetradecenoate (n-C14:1) [periplasm] -> AMP [cytosol] + H+ [cytosol] + Diphosphate [cytosol] + Tetradecenoyl-CoA (n-C14:1CoA) [cytosol]
   Genes: WP_008066690.1 or WP_008067415.1 or WP_008069723.1 or WP_008071276.1

82. Fatty-acid-CoA thioesterase (tetradecenoate)
   H2O + Tetradecenoyl-CoA (n-C14:1CoA) -> CoA + H+ + Tetradecenoate (n-C14:1)  (cytosol)
   Genes: WP_008071706.1

83. Fatty-acid-CoA ligase (hexadecanoate transport via vectoral Co-A coupling)
   ATP [cytosol] + CoA [cytosol] + H+ [periplasm] + Hexadecanoate (n-C16:0) [periplasm] -> AMP [cytosol] + H+ [cytosol] + Palmitoyl-CoA (n-C16:0CoA) [cytosol] + Diphosphate [cytosol]
   Genes: WP_008066690.1 or WP_008067415.1 or WP_008069723.1 or WP_008071276.1

84. Fatty-acid-CoA thioesterase (hexadecanoate), EC 3.1.2.22
   H2O + Palmitoyl-CoA (n-C16:0CoA) -> CoA + H+ + Hexadecanoate (n-C16:0)  (cytosol)
   Genes: WP_008066480.1 or WP_008071706.1

85. Fatty-acid-CoA ligase (hexadecenoate transport via vectoral Co-A coupling)
   ATP [cytosol] + CoA [cytosol] + H+ [periplasm] + Hexadecenoate (n-C16:1) [periplasm] -> AMP [cytosol] + H+ [cytosol] + Hexadecenoyl-CoA (n-C16:1CoA) [cytosol] + Diphosphate [cytosol]
   Genes: WP_008066690.1 or WP_008067415.1 or WP_008069723.1 or WP_008071276.1

86. Fatty-acid-CoA thioesterase (hexadecenoate)
   H2O + Hexadecenoyl-CoA (n-C16:1CoA) -> CoA + H+ + Hexadecenoate (n-C16:1)  (cytosol)
   Genes: WP_008066480.1 or WP_008071706.1

87. Fatty-acid-CoA ligase (octadecanoate transport via vectoral Co-A coupling)
   ATP [cytosol] + CoA [cytosol] + H+ [periplasm] + Octadecanoate (n-C18:0) [periplasm] -> AMP [cytosol] + H+ [cytosol] + Diphosphate [cytosol] + Stearoyl-CoA (n-C18:0CoA) [cytosol]
   Genes: WP_008066690.1 or WP_008067415.1 or WP_008069723.1 or WP_008071276.1

88. Fatty-acid-CoA thioesterase (octadecanoate), EC 3.1.2.2
   H2O + Stearoyl-CoA (n-C18:0CoA) -> CoA + H+ + Octadecanoate (n-C18:0)  (cytosol)
   Genes: WP_008071706.1

89. Fatty-acid-CoA ligase (octadecenoate transport via vectoral Co-A coupling)
   ATP [cytosol] + CoA [cytosol] + H+ [periplasm] + Octadecenoate (n-C18:1) [periplasm] -> AMP [cytosol] + H+ [cytosol] + Octadecenoyl-CoA (n-C18:1CoA) [cytosol] + Diphosphate [cytosol]
   Genes: WP_008066690.1 or WP_008067415.1 or WP_008069723.1 or WP_008071276.1

90. Fatty-acid-CoA thioesterase (octadecenoate)
   H2O + Octadecenoyl-CoA (n-C18:1CoA) -> CoA + H+ + Octadecenoate (n-C18:1)  (cytosol)
   Genes: WP_008071706.1

91. Fatty-acid-CoA ligase (hexanoate transport via vectoral Co-A coupling)
   ATP [cytosol] + CoA [cytosol] + H+ [periplasm] + Hexanoate (n-C6:0) [periplasm] -> AMP [cytosol] + H+ [cytosol] + Hexanoyl-CoA (n-C6:0CoA) [cytosol] + Diphosphate [cytosol]
   Genes: WP_008066690.1 or WP_008067415.1 or WP_008069723.1 or WP_008071276.1

92. Fatty-acid-CoA thioesterase (hexanoate)
   H2O + Hexanoyl-CoA (n-C6:0CoA) -> CoA + H+ + Hexanoate (n-C6:0)  (cytosol)
   Genes: WP_008071706.1

93. Fatty-acid-CoA ligase (octanoate transport via vectoral Co-A coupling)
   ATP [cytosol] + CoA [cytosol] + H+ [periplasm] + Octanoate (n-C8:0) [periplasm] -> AMP [cytosol] + H+ [cytosol] + Octanoyl-CoA (n-C8:0CoA) [cytosol] + Diphosphate [cytosol]
   Genes: WP_008066690.1 or WP_008067415.1 or WP_008069723.1 or WP_008071276.1

94. Fatty-acid-CoA thioesterase (octanoate)
   H2O + Octanoyl-CoA (n-C8:0CoA) -> CoA + H+ + Octanoate (n-C8:0)  (cytosol)
   Genes: WP_008071706.1

95. Glucosamine-1-phosphate N-acetyltransferase, EC 2.3.1.157
   Acetyl-CoA + D-Glucosamine 1-phosphate -> N-Acetyl-D-glucosamine 1-phosphate + CoA + H+  (cytosol)
   Genes: WP_008071518.1

96. UDP-N-acetylglucosamine diphosphorylase, EC 2.7.7.23
   N-Acetyl-D-glucosamine 1-phosphate + H+ + UTP -> Diphosphate + UDP-N-acetyl-D-glucosamine  (cytosol)
   Genes: WP_008071518.1

97. UDP-N-acetylglucosamine 1-carboxyvinyltransferase, EC 2.5.1.7
   Phosphoenolpyruvate + UDP-N-acetyl-D-glucosamine -> Phosphate + UDP-N-acetyl-3-O-(1-carboxyvinyl)-D-glucosamine  (cytosol)
   Genes: WP_008071792.1

98. UDP-N-acetylenolpyruvoylglucosamine reductase, EC 1.3.1.98
   H+ + NADPH + UDP-N-acetyl-3-O-(1-carboxyvinyl)-D-glucosamine -> NADP+ + UDP-N-acetylmuramate  (cytosol)
   Genes: WP_008071574.1

99. UDP-N-acetylmuramoyl-L-alanine synthetase, EC 6.3.2.8
   L-Alanine + ATP + UDP-N-acetylmuramate -> ADP + H+ + Phosphate + UDP-N-acetylmuramoyl-L-alanine  (cytosol)
   Genes: WP_008065485.1 or WP_008071576.1

100. UDP-N-acetylmuramoyl-L-alanyl-D-glutamate synthetase, EC 6.3.2.9
   ATP + D-Glutamate + UDP-N-acetylmuramoyl-L-alanine -> ADP + H+ + Phosphate + UDP-N-acetylmuramoyl-L-alanyl-D-glutamate  (cytosol)
   Genes: WP_008071579.1

101. UDP-N-acetylmuramoyl-L-alanyl-D-glutamyl-meso-2,6-diaminopimelate synthetase, EC 6.3.2.13
   Meso-2,6-Diaminoheptanedioate + ATP + UDP-N-acetylmuramoyl-L-alanyl-D-glutamate -> ADP + H+ + Phosphate + UDP-N-acetylmuramoyl-L-alanyl-D-gamma-glutamyl-meso-2,6-diaminopimelate  (cytosol)
   Genes: WP_008071582.1

102. Alpha-D-glucose cytidylyltransferase, EC 2.7.7.33
   CTP + D-Glucose 1-phosphate + H+ <-> Diphosphate + CDP-glucose  (cytosol)
   Genes: WP_018075924.1

103. CDP glucose 4 6 dehydratase, EC 4.2.1.45
   CDP-glucose -> H2O + CDP-4-dehydro-6-deoxy-D-glucose  (cytosol)

104. CDP 4 dehydro 6 deoxyglucose reductase
   H+ + NADH + CDP-4-dehydro-6-deoxy-D-glucose -> H2O + NAD+ + CDP-4-dehydro-3-6-dideoxy-D-glucose  (cytosol)

105. CDP abequose synthase
   H+ + NADH + CDP-4-dehydro-3-6-dideoxy-D-glucose -> NAD+ + CDP-abequose  (cytosol)

106. Abequosyl transferase
   CDP-abequose + Undecaprenyl diphosphate galactose-rhamnose-mannose -> CDP + H+ + Undecaprenyl diphosphate galactose-rhamnose-mannose-abequose  (cytosol)

107. O-antigen Acetyl-Transferase
   Acetyl-CoA + Undecaprenyl diphosphate galactose-rhamnose-mannose-abequose -> CoA + Undecaprenyl diphosphate galactose-rhamnose-mannose-abequose-acetyl  (cytosol)

108. Glucose-1-phosphate thymidylyltransferase, EC 2.7.7.24
   DTTP + D-Glucose 1-phosphate + H+ -> DTDPglucose + Diphosphate  (cytosol)
   Genes: WP_008068874.1 or WP_008068896.1 or WP_018075924.1

109. DTDPglucose 4,6-dehydratase, EC 4.2.1.46
   DTDPglucose -> DTDP-4-dehydro-6-deoxy-D-glucose + H2O  (cytosol)
   Genes: WP_008068900.1 or WP_008069880.1 or WP_018075601.1 or WP_081458654.1

110. DTDP-4-dehydrorhamnose 3,5-epimerase, EC 5.1.3.13
   DTDP-4-dehydro-6-deoxy-D-glucose -> DTDP-4-dehydro-6-deoxy-L-mannose  (cytosol)
   Genes: WP_081458668.1

111. DTDP-4-dehydrorhamnose reductase, EC 1.1.1.133
   DTDP-4-dehydro-6-deoxy-L-mannose + H+ + NADPH -> DTDP-L-rhamnose + NADP+  (cytosol)
   Genes: WP_008068898.1

112. Rhamnosyl transferase
   DTDP-L-rhamnose + Undecaprenyl diphosphate galactose -> DTDP + H+ + Undecaprenyl diphosphate galactose-rhamnose  (cytosol)

113. Mannosyl transferase
   GDP-D-mannose + Undecaprenyl diphosphate galactose-rhamnose -> GDP + H+ + Undecaprenyl diphosphate galactose-rhamnose-mannose  (cytosol)

114. UTP-glucose-1-phosphate uridylyltransferase (irreversible), EC 2.7.7.9
   D-Glucose 1-phosphate + H+ + UTP -> Diphosphate + UDPglucose  (cytosol)
   Genes: WP_008071791.1

115. UDPglucose 6-dehydrogenase, EC 1.1.1.22
   H2O + 2 NAD+ + UDPglucose -> 3 H+ + 2 NADH + UDP-D-glucuronate  (cytosol)
   Genes: WP_018076176.1

116. Glutamine-fructose-6-phosphate transaminase, EC 2.6.1.16
   D-Fructose 6-phosphate + L-Glutamine -> D-Glucosamine 6-phosphate + L-Glutamate  (cytosol)
   Genes: WP_008071502.1

117. Phosphoglucosamine mutase, EC 5.4.2.10
   D-Glucosamine 1-phosphate <-> D-Glucosamine 6-phosphate  (cytosol)
   Genes: WP_008069819.1 or WP_008071856.1

118. Glutamate racemase, EC 5.1.1.3
   D-Glutamate <-> L-Glutamate  (cytosol)
   Genes: WP_018075374.1

119. Myo-inositol 1-phosphatase, EC 3.1.3.25
   H2O + 1D-myo-Inositol 1-phosphate -> Myo-Inositol + Phosphate  (cytosol)
   Genes: WP_008066452.1 or WP_008068694.1 or WP_008069469.1

120. Phosphlipase A (phosphatidylethanolamine)
   H2O + 0.02 Phosphatidylethanolamine (ecoli) -> H+ + 0.36 Hexadecanoate (n-C16:0) + 0.07 Hexadecenoate (n-C16:1) + 0.5 Octadecenoate (n-C18:1) + 0.02 Tetradecanoate (n-C14:0) + 0.05 Tetradecenoate (n-C14:1) + 0.02 Acyl-glycerophosphoethanolamine (E.coli)  (cytosol)
   Genes: WP_008066400.1

121. Lysophospholipase L (acyl-glycerophosphoethanolamine)
   H2O + 0.02 Acyl-glycerophosphoethanolamine (E.coli) -> Sn-Glycero-3-phosphoethanolamine + H+ + 0.36 Hexadecanoate (n-C16:0) + 0.07 Hexadecenoate (n-C16:1) + 0.5 Octadecenoate (n-C18:1) + 0.02 Tetradecanoate (n-C14:0) + 0.05 Tetradecenoate (n-C14:1)  (cytosol)
   Genes: WP_008071683.1

122. Undecaprenyl-diphosphatase
   H2O + Undecaprenyl diphosphate -> H+ + Phosphate + Undecaprenyl phosphate  (cytosol)
   Genes: WP_008071072.1

123. Undecaprenol-phosphate galactosephosphotransferase
   2 H+ + Undecaprenyl phosphate + UDPgalactose -> UMP + Undecaprenyl diphosphate galactose  (cytosol)

124. Undecaprenyl-diphosphatase (periplasm)
   H2O + Undecaprenyl diphosphate -> H+ + Phosphate + Undecaprenyl phosphate  (extracellular space)
   Genes: WP_008071072.1

125. GDP-mannose phyrophosphatase, EC 3.6.1.21
   GDP-D-mannose + H2O -> GMP + 2 H+ + D-Mannose 1-phosphate  (cytosol)
   Genes: WP_008067510.1

126. Mannose-1-phosphate guanylyltransferase (GDP), EC 2.7.7.22
   GDP + H+ + D-Mannose 1-phosphate -> GDP-D-mannose + Phosphate  (cytosol)
   Genes: WP_008067425.1 or WP_008070886.1

Subsystem: Cell Envelope Biosynthesis